DUMP biosynthesis in Kalanchoe fedtschenkoi

Class: Pyrimidine metabolism. Proteins placed by automatic annotation (unreviewed entries).

Sub-pathway: dUMP from dCTP (dUTP route)
Step 2 of 2: dUTP diphosphatase (EC 3.6.1.23). Genes: Kaladp0048s0354.v1.1 (A0A7N0TXQ6), Kaladp0099s0025.v1.1 (A0A7N0V5Z2)
  dUTP + H2O = dUMP + diphosphate + H(+) [RHEA:10248]
